Acetyl-CoA biosynthesis in Anaerococcus vaginalis ATCC 51170

Class: Metabolic intermediate biosynthesis. Proteins placed by automatic annotation (unreviewed entries).

Sub-pathway: acetyl-CoA from acetate
Step 1 of 2: acetate kinase (EC 2.7.2.1). Genes: ackA (HMPREF0078_0527, C7HTC6)
  acetate + ATP = acetyl phosphate + ADP [RHEA:11352]
